# Glycosaminoglycan biosynthesis - chondroitin sulfate / dermatan sulfate - Panulirus ornatus (ornate spiny lobster)
KEGG pathway porn00532
Organism: Panulirus ornatus (ornate spiny lobster) (Eukaryotes > Animals > other Arthropods > Crustaceans)
Projected from a reference pathway through KEGG orthologs, so not all of it need apply to this organism.
Only part of this genome's gene assignments is listed here.
Class: Metabolism > Glycan biosynthesis and metabolism

## Glycosaminoglycan biosynthesis, linkage tetrasaccharide (module M00057, complete in this genome)
Step 1: [Protein]-L-serine => (Xyl)1 (Ser)1. UDP-D-xylose + [Protein]-L-serine <=> UDP + G00154 (R05925, EC 2.4.2.26). Catalysed by protein xylosyltransferase: 139747419.
Step 2: (Xyl)1 (Ser)1 => (Gal)1 (Xyl)1 (Ser)1. UDP-D-galactose + G00154 <=> UDP + G00155 (R05926, EC 2.4.1.133). Catalysed by xylosylprotein 4-beta-galactosyltransferase: beta4GalT7 (139759133).
Step 3: (Gal)1 (Xyl)1 (Ser)1 => (Gal)2 (Xyl)1 (Ser)1. UDP-D-galactose + G00155 <=> UDP + G00156 (R05927, EC 2.4.1.134). Catalysed by galactosylxylosylprotein 3-beta-galactosyltransferase: 139766356.
Step 4: (Gal)2 (Xyl)1 (Ser)1 => (Gal)2 (GlcA)1 (Xyl)1 (Ser)1. UDP-D-glucuronate + G00156 <=> UDP + G00157 (R05928, EC 2.4.1.135). Catalysed by galactosylgalactosylxylosylprotein 3-beta-glucuronosyltransferase 3: GlcAT-I (139765004).

## Glycosaminoglycan biosynthesis, chondroitin sulfate backbone (module M00058, complete in this genome)
Step 1: (Gal)2 (GlcA)1 (Xyl)1 (Ser)1 => (Gal)2 (GalNAc)1 (GlcA)1 (Xyl)1 (Ser)1. UDP-N-acetyl-D-galactosamine + G00157 <=> UDP + G00158 (R05929, EC 2.4.1.174). Catalysed by chondroitin sulfate N-acetylgalactosaminyltransferase 1/2: 139763197.
Step 2: (Gal)2 (GalNAc)1 (GlcA)1 (Xyl)1 (Ser)1 => (Gal)2 (GalNAc)1 (GlcA)2 (Xyl)1 (Ser)1. UDP-D-glucuronate + G00158 <=> UDP + G00159 (R05931, EC 2.4.1.226). Catalysed by chondroitin polymerizing factor: Chpf (139761147); chondroitin sulfate synthase: Chsy (139767570).
Step 3: (Gal)2 (GalNAc)1 (GlcA)2 (Xyl)1 (Ser)1 => (Gal)2 (GalNAc)2 (GlcA)2 (Xyl)1 (Ser)1. UDP-N-acetyl-D-galactosamine + G00159 <=> UDP + G00160 (R05932, EC 2.4.1.175). Catalysed by chondroitin polymerizing factor: Chpf; chondroitin sulfate synthase: Chsy.

## Other genes on the map
  139755559: carbohydrate sulfotransferase 11-like isoform X1 [K01017; EC 2.8.2.5]
  139755650: carbohydrate sulfotransferase 11-like [K01017; EC 2.8.2.5]
  139756115: N-acetylgalactosamine 4-sulfate 6-O-sulfotransferase [K08106; EC 2.8.2.33]

## Modules complete in this genome
  Glycosaminoglycan biosynthesis, linkage tetrasaccharide (M00057)
  Glycosaminoglycan biosynthesis, chondroitin sulfate backbone (M00058)
